One subsystem of 1858794.9 (emmamglass/ProbioticsAndWomensHealth), a genome-scale metabolic model of Mycobacterium talmoniae: 7 reactions and 5 genes.
The model file names no subsystems; reactions are grouped by the subsystem or pathway that their identifiers have in BiGG, VMH, KEGG or MetaCyc, so a group may be only a fragment of its pathway.
The model names genes by KEGG entries, such as myv:G155_23225. These are probably homologs, not this organism's own genes.

- 15(S)-HPETE + 2 GSH -> Oxidized glutathione + 15(S)-HETE + H2O in the cytosol. Glutathione: 15-HPETE oxidoreductase (EC 1.11.1.9), encoded by mter:4434518_03558 or myv:G155_23225 or exm:U719_06845.
- 5(S)-HPETE + 2 GSH -> 5-HETE + H2O + Oxidized glutathione in the cytosol. Glutathione: 5-HPETE oxidoreductase (EC 1.11.1.9), encoded by mter:4434518_03558 or myv:G155_23225 or exm:U719_06845.
- Dinoprostone + NADPH + H+ <-> PGF2a + NADP in the cytosol. (5Z,13E)-(15S)-9alpha,11alpha,15-trihydroxyprosta-5,13- (EC 1.1.1.184, 1.1.1.189), encoded by cfus:CYFUS_001424.
- 5,6-DHET -> 5,6-EET + H2O in the cytosol. 5,6-EET hydrolase (EC 3.3.2.10), encoded by tbh:Tbon_07320.
- 11,12-DHET -> 11,12-EET + H2O in the cytosol. 11,12-EET hydrolase (EC 3.3.2.10), encoded by tbh:Tbon_07320.
- 8,9-DHET -> 8,9-EET + H2O in the cytosol. 8,9-EET hydrolase (EC 3.3.2.10), encoded by tbh:Tbon_07320.
- 14,15-DHET -> 14,15-EET + H2O in the cytosol. 14,15-EET hydrolase (EC 3.3.2.10), encoded by tbh:Tbon_07320.

Subsystem: Arachidonic acid metabolism